A pathway in Rattus norvegicus.

Interactions (the order is not curated; it follows the arrows of the diagram):
1. RTK -> PI3K
2. PI3K -> Akt1
3. Akt1 -| Tsc1:Tsc2 complex
4. Akt1 -> Deptor:Mlst8:Mtor:Rptor:Akt1s1 complex
5. Tsc1:Tsc2 complex -| Rheb (PMID 23792563)
6. Rheb -> Deptor:Mlst8:Mtor:Rptor:Akt1s1 complex (with Sqstm1; PMID 23792563)
7. Deptor:Mlst8:Mtor:Rptor:Akt1s1 complex -> Cell migration and invasion ([Protein translation]) (dashed line)
8. Deptor:Mlst8:Mtor:Rptor:Akt1s1 complex -> Hif1a
9. Deptor:Mlst8:Mtor:Rptor:Akt1s1 complex -> (Kcnj2, Efcab3, Enpp3, [Cell proliferation], Camk1, Bhlhe41, Cdh13, Cep290, Ksr1, Pgbd5, Plod2, Sspn, Rapgef5, Zeb1, Tox2) (dashed line)
10. Hif1a -> Hif1a {Ub} (promoted by Vhl)
11. Hif1a -> Hif1a:Arnt complex (promoted by Arnt [nucleus])
12. Hif1a {Ub} -> degradation
13. Hif1a:Arnt complex -> Hif1a:Arnt:Ep300:Crebbp complex (promoted by (Ep300, Crebbp))
14. Hif1a:Arnt:Ep300:Crebbp complex drives transcription or translation of Egfr [nucleus] (PDGFB and TGFB1,2,3 as targets of HIF1A based on KEGG (http://www.genome.jp/kegg-bin/show_pathway?hsa05211))
15. Hif1a:Arnt:Ep300:Crebbp complex drives transcription or translation of Slc2a1 [nucleus] (PDGFB and TGFB1,2,3 as targets of HIF1A based on KEGG (http://www.genome.jp/kegg-bin/show_pathway?hsa05211))
16. Hif1a:Arnt:Ep300:Crebbp complex drives transcription or translation of (Vegfa, Pdgfb) (PDGFB and TGFB1,2,3 as targets of HIF1A based on KEGG (http://www.genome.jp/kegg-bin/show_pathway?hsa05211))
17. Hif1a:Arnt:Ep300:Crebbp complex drives transcription or translation of PKM2 [nucleus] (PDGFB and TGFB1,2,3 as targets of HIF1A based on KEGG (http://www.genome.jp/kegg-bin/show_pathway?hsa05211))
18. Egfr [nucleus] -> (Kcnj2, Efcab3, Enpp3, [Cell proliferation], Camk1, Bhlhe41, Cdh13, Cep290, Ksr1, Pgbd5, Plod2, Sspn, Rapgef5, Zeb1, Tox2) (dashed line)
19. Slc2a1 [nucleus] -> (Hk3, [Glycolysis], Hk1, Hk2, Gpi, Pfkl, Pfkp, Pfkm, Aldoart2, Aldob, Aldoc, Tpi1, Gapdh-ps1, PGK1, Pgk2, Pgm1, Pgm2, ENO1, Eno2, Eno3, PHGDH, AABR07011698.1, Psph, Shmt1, Shmt2, Sds, Sdsl, Pklr, LDHA, Ldhb, Ldhd, Ldhc, PKM) (dashed line)
20. PKM2 [nucleus] -> Stat3 {P at Tyr705} [nucleus] (PMID 22306293)
21. Stat3 {P at Tyr705} [nucleus] drives transcription or translation of (Map2k5, Hif1a) (inhibited by Pbrm1 [nucleus]; PMID 24058770, 28329682)
22. Grb10 {Me} -| PI3K (PMID 23792563)
23. AMPK -| (Acaca, Acacb) (PMID 23792563)
24. AMPK -> Tsc2 (AMPK phosphorylates TSC2 (https://www.ncbi.nlm.nih.gov/pmc/articles/PMC2735030/); PMID 23792563)
25. (Acaca, Acacb) -> (Fasn, [Fatty acid synthesis], Acly, Mdh1, Me1)
26. Glucose -> Mir21 {Me} (PMID 21613227)
27. Mir21 {Me} -| PTEN (PMID 23792563)
28. PTEN -| PI3K
29. (PT-2385, ARO-HIF2, Belzutifan) -| Hif1a
30. Vegfa [nucleus] -> (Pdgfra, Flt1, [Angiogenesis], Pdgfrb, Kdr) (dashed line)
31. Pdgfb [nucleus] -> (Pdgfra, Flt1, [Angiogenesis], Pdgfrb, Kdr) (dashed line; http://www.genome.jp/kegg-bin/show_pathway?hsa05211)
32. Hif1a [nucleus] -> Hif1a (PMID 24058770)
33. H3 {Me at K9, Me at K36} [nucleus] => H3 [nucleus] (promoted by (Setd2, Kdm5c))
34. H3 [nucleus] -> Genomic instability and aneuploidy Deficiency of DNA mismatch repair system [nucleus] (dashed line)
35. H2 {Ub at K119} [nucleus] => H2 [nucleus] (promoted by (Pbrm1, Bap1))
36. H2 [nucleus] -> Genomic instability and aneuploidy Deficiency of DNA mismatch repair system [nucleus] (dashed line)

Genes and proteins (85): Deptor, Acaca, Kcnj2, Efcab3, Fasn, Enpp3, Hk3, Pdgfra, Flt1, Map2k5, Stat3, Egfr, Camk1, Akt1, Mlst8, Sqstm1, Mtor, Rptor, Tsc1, Ep300, Grb10, Mir21, Pten, Slc2a1, Vegfa, Rheb, Vhl, Hif1a, Arnt, Pbrm1, Setd2, Bap1, Kdm5c, Tsc2, Pdgfb, Crebbp, Akt1s1, Acacb, Acly, Mdh1, Me1, Hk1, Hk2, Gpi, Pfkl, Pfkp, Pfkm, Aldoart2, Aldob, Aldoc, Tpi1, Gapdh-ps1, Pgk1, Pgk2, Pgm1, Pgm2, Eno1, Eno2, Eno3, PHGDH, AABR07011698.1, Psph, Shmt1, Shmt2, Sds, Sdsl, Pklr, Ldha, Ldhb, Ldhd, Ldhc, PKM, PKM2, Pdgfrb, Kdr, Bhlhe41, Cdh13, Cep290, Ksr1, Pgbd5, Plod2, Sspn, Rapgef5, Zeb1, Tox2

Metabolites: PT-2385, Glucose, ARO-HIF2, Belzutifan

Pathway name: Clear cell renal cell carcinoma pathways
Rattus norvegicus pathway, WikiPathways WP4018
This pathway was inferred from Homo sapiens pathway WP4018.gpml (WP4018_r142395) with a 90.0% conversion rate.
Classified as: kidney proximal convoluted tubule epithelial cell; signaling pathway; kidney cell; clear cell renal cell carcinoma

Inactivation of VHL due to mutation or DNA methylation is an early event in ccRCC that leads to accumulation of the transcription factor HIF-α, which dimerizes with HIF-β and translocates to the nucleus. The resulting HIF-α–HIF-β-induced up-regulation of downstream genes promotes cell proliferation, glucose uptake, glycolysis, and angiogenesis. 

Mutations in chromatin remodelers and histone modifiers including PBRM1, SETD2, BAP1 and KDM5C lead to global abnormal gene expression patterns, and deficiency in DNA repair, which contributes to genomic instability. 

Activation of PI3K–mTOR signaling promotes cell proliferation and tumor aggression, and increases translation of HIF-α, leading to enhanced HIF-α-mediated gene expression. The proposed development pattern of ccRCC is based on tumor evolution analyses and current understanding of genomic variation.

Description adapted from "Precision medicine from the renal cancer genome", Riazalhosseini and Lathrop.

Additional sources of information:
mTORC1 complex is based on Wikipedia. PDGFB and TGFB as targets of HIF1A based on KEGG. 
Phosphorylation sites were added based on information from PhosphoSitePlus (R), www.phosphosite.org.

Linked pathways: Fatty acid synthesis; Cell proliferation; Glycolysis; Protein translation; Angiogenesis
Diagram labels: Activation of PI3K-mTOR pathway; Proteasome degradation; Nucleus; Malfunction of epigenetic machinery
Literature for components:
- PT-2385: PMID 40677703
- ARO-HIF2: PMID 40677703
- Belzutifan: PMID 40677703
- Pdgfb: PMID 40677703
References:
- Wang B et al. (2025) Advances in immunotherapy and targeted therapy for advanced clear-cell renal cell carcinoma: current strategies and future directions. Front Immunol. PMID 40677703
- Hornbeck PV et al. (2015) PhosphoSitePlus, 2014: mutations, PTMs and recalibrations. Nucleic Acids Res. PMID 25514926
- Dey N et al. (2011) MicroRNA-21 orchestrates high glucose-induced signals to TOR complex 1, resulting in renal cell pathology in diabetes. J Biol Chem. PMID 21613227
- Demaria M et al. (2012) PKM2, STAT3 and HIF-1α: The Warburg's vicious circle. JAKSTAT. PMID 24058770
- Gao X et al. (2012) Pyruvate kinase M2 regulates gene transcription by acting as a protein kinase. Mol Cell. PMID 22306293
- Von Roemeling CA et al. (2014) Functional genomics identifies novel genes essential for clear cell renal cell carcinoma tumor cell proliferation and migration. Oncotarget. PMID 24979721
- (2013) Comprehensive molecular characterization of clear cell renal cell carcinoma. Nature. PMID 23792563
- Nargund AM et al. (2017) The SWI/SNF Protein PBRM1 Restrains VHL-Loss-Driven Clear Cell Renal Cell Carcinoma. Cell Rep. PMID 28329682
- Riazalhosseini Y et al. (2016) Precision medicine from the renal cancer genome. Nat Rev Nephrol. PMID 27694978